# Cytoskeleton organisation > plastid movement > actin stability factor (PMI1)

Organism: Cucumis sativus
Source: MapMan bin assignment (MapMan store resource 536)

Genes assigned to this bin (1):
- csav3_4g037550

Identifier: 20.5.4
Parent bin: Cytoskeleton organisation > plastid movement
